# Prupe.1G382900 targets

Organism: Prunus persica
Source: PlantRegMap
Method: promoter motif matches that lie in conserved elements or pass the FunTFBS conservation filter

Targets with a functional binding site (FunTFBS) (44):
Prupe.1G003000, Prupe.1G131800, Prupe.1G298600, Prupe.1G363500, Prupe.1G400900, Prupe.1G467700, Prupe.1G555100, Prupe.2G041200, Prupe.2G213200, Prupe.2G265300, Prupe.2G315700, Prupe.3G006100, Prupe.3G014600, Prupe.3G041800, Prupe.3G103700, Prupe.3G275000, Prupe.3G275100, Prupe.3G301500, Prupe.4G049700, Prupe.5G135300, Prupe.5G152800, Prupe.5G163600, Prupe.5G165000, Prupe.5G177000, Prupe.5G187000,
Prupe.5G222700, Prupe.6G071400, Prupe.6G159600, Prupe.6G218400, Prupe.6G235800, Prupe.6G350200, Prupe.7G055800, Prupe.7G073400, Prupe.7G114400, Prupe.7G115400, Prupe.7G116400, Prupe.7G124200, Prupe.7G125900, Prupe.7G169400, Prupe.7G183000, Prupe.7G256600, Prupe.8G116900, Prupe.8G224600, Prupe.8G224900

Targets with a motif in a conserved element (108):
Prupe.1G013700, Prupe.1G074800, Prupe.1G145700, Prupe.1G213200, Prupe.1G248500, Prupe.1G271700, Prupe.1G272600, Prupe.1G311700, Prupe.1G314300, Prupe.1G366500, Prupe.1G366600, Prupe.1G481500, Prupe.1G491000, Prupe.1G503100, Prupe.1G546200, Prupe.2G013500, Prupe.2G110200, Prupe.2G115500, Prupe.2G120800, Prupe.2G135000, Prupe.2G175300, Prupe.2G178100, Prupe.2G220900, Prupe.2G227200, Prupe.2G290300,
Prupe.2G290500, Prupe.2G297900, Prupe.3G003600, Prupe.3G012700, Prupe.3G031800, Prupe.3G042400, Prupe.3G043600, Prupe.3G054000, Prupe.3G069400, Prupe.3G071000, Prupe.3G133400, Prupe.3G178500, Prupe.3G185800, Prupe.3G188000, Prupe.3G194900, Prupe.3G217500, Prupe.3G220100, Prupe.3G222500, Prupe.3G235100, Prupe.3G244700, Prupe.3G247400, Prupe.4G011700, Prupe.4G021200, Prupe.4G082000, Prupe.4G090200,
Prupe.4G144400, Prupe.4G171200, Prupe.4G177300, Prupe.4G247800, Prupe.4G279600, Prupe.4G282900, Prupe.5G029000, Prupe.5G031800, Prupe.5G032400, Prupe.5G034500, Prupe.5G070100, Prupe.5G080400, Prupe.5G124500, Prupe.5G154700, Prupe.5G170900, Prupe.5G187100, Prupe.5G201400, Prupe.5G232800, Prupe.6G014800, Prupe.6G032800, Prupe.6G052400, Prupe.6G052600, Prupe.6G058000, Prupe.6G122800, Prupe.6G183100,
Prupe.6G185800, Prupe.6G188500, Prupe.6G222900, Prupe.6G236000, Prupe.6G248700, Prupe.6G256200, Prupe.6G276300, Prupe.6G282600, Prupe.6G302900, Prupe.6G348000, Prupe.6G356600, Prupe.7G007500, Prupe.7G011300, Prupe.7G079000, Prupe.7G084300, Prupe.7G102100, Prupe.7G102300, Prupe.7G153700, Prupe.7G200800, Prupe.7G220600, Prupe.7G222000, Prupe.7G234800, Prupe.8G031200, Prupe.8G127600, Prupe.8G137000,
Prupe.8G163100, Prupe.8G179900, Prupe.8G180100, Prupe.8G216800, Prupe.8G218100, Prupe.8G235700, Prupe.8G240600, Prupe.8G263100
